L-isoleucine biosynthesis in Entomomonas moraniae

Class: Amino-acid biosynthesis. Proteins placed by automatic annotation (unreviewed entries).

Sub-pathway: 2-oxobutanoate from L-threonine
Step 1 of 1: threonine ammonia-lyase (EC 4.3.1.19). Genes: ilvA (DM558_10345, A0A3Q9JJR6)
  L-threonine = 2-oxobutanoate + NH4(+) [RHEA:22108]

Sub-pathway: L-isoleucine from 2-oxobutanoate
Step 1 of 4: acetolactate synthase (EC 2.2.1.6). Genes: DM558_11720 (A0A3Q9JK00), DM558_11715 (A0A3Q9JLZ9)
  2 pyruvate + H(+) = (2S)-2-acetolactate + CO2 [RHEA:25249]
Step 2 of 4: ketol-acid reductoisomerase (NADP(+)) (EC 1.1.1.86); ketol-acid reductoisomerase [NAD(P)(+)] (EC 1.1.1.383). Genes: ilvC (DM558_07945, A0A3S9XEL9)
  (2R)-2,3-dihydroxy-3-methylbutanoate + NADP(+) = (2S)-2-acetolactate + NADPH + H(+) [RHEA:22068]
Step 2 of 4: ketol-acid reductoisomerase (NADP(+)) (EC 1.1.1.86); ketol-acid reductoisomerase [NAD(P)(+)] (EC 1.1.1.383). Genes: ilvC (DM558_11710, A0A3S9XG15)
  (2R)-2,3-dihydroxy-3-methylbutanoate + NADP(+) = (2S)-2-acetolactate + NADPH + H(+) [RHEA:22068]
  (2R,3R)-2,3-dihydroxy-3-methylpentanoate + NADP(+) = (S)-2-ethyl-2-hydroxy-3-oxobutanoate + NADPH + H(+) [RHEA:13493]
Step 3 of 4: dihydroxy-acid dehydratase (EC 4.2.1.9). Genes: ilvD (DM558_11590, A0A3S9XG20)
  (2R)-2,3-dihydroxy-3-methylbutanoate = 3-methyl-2-oxobutanoate + H2O [RHEA:24809]
  (2R,3R)-2,3-dihydroxy-3-methylpentanoate = (S)-3-methyl-2-oxopentanoate + H2O [RHEA:27694]
Step 4 of 4: branched-chain-amino-acid transaminase (EC 2.6.1.42). Genes: ilvE (DM558_10325, A0A3Q9JLS6)
  L-isoleucine + 2-oxoglutarate = (S)-3-methyl-2-oxopentanoate + L-glutamate [RHEA:24801]
  L-leucine + 2-oxoglutarate = 4-methyl-2-oxopentanoate + L-glutamate [RHEA:18321]
  L-valine + 2-oxoglutarate = 3-methyl-2-oxobutanoate + L-glutamate [RHEA:24813]
